1,2-propanediol degradation in Paenibacillus algicola

Class: Polyol metabolism. Proteins placed by automatic annotation (unreviewed entries).

Member: phosphate propanoyltransferase (EC 2.3.1.222). Genes: E6C60_2420 (A0A4P8XKA6)
  propanoyl-CoA + phosphate = propanoyl phosphate + CoA [RHEA:28046]
